# Nucleotide metabolism > pyrimidines > de novo biosynthesis > dihydroorotase

Organism: Triticum turgidum
Source: MapMan bin assignment (PLAZA 5.0)

Genes assigned to this bin (2):
- TRITD3Av1G181780
- TRITD3Bv1G162890

Identifier: 6.2.1.3
Parent bin: Nucleotide metabolism > pyrimidines > de novo biosynthesis
